Osteoclast differentiation - Myotis lucifugus (little brown bat)
KEGG pathway mlf04380
Organism: Myotis lucifugus (little brown bat) (Eukaryotes > Animals > Mammals > Chiroptera)
Projected from a reference pathway through KEGG orthologs, so not all of it need apply to this organism.
Class: Organismal Systems > Development and regeneration

The osteoclasts, multinucleared cells originating from the hematopoietic monocyte-macrophage lineage, are responsible for bone resorption. Osteoclastogenesis is mainly regulated by signaling pathways activated by RANK and immune receptors, whose ligands are expressed on the surface of osteoblasts. Signaling from RANK changes gene expression patterns through transcription factors like NFATc1 and characterizes the active osteoclast.

Interactions and regulation (reference wiring, genes placed by orthology):
Key: -> activation, -| inhibition, => induced expression, =| repressed expression, --- binding, -+- dissociation, ..> indirect effect, -/- lost interaction, ... state change.
CSF1 -> CSF1R
CSF1R -> GRB2; PIK3R3 group (PIK3R3, PIK3R1, PIK3R2, PIK3CD, PIK3CA, PIK3CB, 102419324 [PIK3R1_2_3], 102441522 [PIK3R1_2_3]) (indirect effect)
GRB2 -> MAPK1/MAPK3 (indirect effect)
PIK3R3 group -> AKT3/AKT2/102443279 [AKT] (indirect effect)
IFNG -> IFNGR1/IFNGR2
IFNGR1/IFNGR2 -> STAT1 (indirect effect)
STAT1 -| TRAF6 (indirect effect)
TRAF6 -> the complex of MAP3K7 + TAB1/TAB2
TRAF6 --- LCK/FYN; GAB2
TRAF6 -> RAC1; MAP3K14 (indirect effect)
LCK/FYN -> PIK3R3 group (indirect effect)
MAP3K14 -> CHUK (phosphorylation)
CHUK -> RELB/NFKB2 (phosphorylation)
RELB/NFKB2 => NFATC1; IFNB1
GAB2 --- PLCG2
RAC1 -> NOX1 group (NOX1, NCF2, NCF1, 102426831 [CYBA])
IL1A/IL1B -> 102437031 [IL1R1]
102437031 [IL1R1] -> TRAF6 (indirect effect)
CYLD -| TRAF6
CYLD --- SQSTM1
SQSTM1 --- TRAF6
TNF -> TNFRSF1A
TNFRSF1A -> TRAF6
TGFB1/TGFB2 -> TGFBR1/TGFBR2
TNFRSF11B -| TNFSF11
TNFSF11 -> TNFRSF11A
TNFRSF11A -> TRAF6
TNFRSF11A -> BTK/TEC (indirect effect)
TNFRSF11A -> 102424941 [FCGR1A]/102425292 [FCGR2A]/102420500 [FCGR3]; TYROBP (phosphorylation, indirect effect)
BTK/TEC -> PLCG2 (phosphorylation)
BTK/TEC --- BLNK/LCP2
BLNK/LCP2 --- PLCG2
FHL2 -| TRAF6
MAP3K7 -> MAP2K1; MAP2K6; MAP2K7 (phosphorylation, indirect effect)
MAP3K7 -> IKBKB (phosphorylation)
IKBKB phosphorylates NFKBIA
NFKBIA -+- NFKB1/RELA
NFKB1/RELA => NFATC1; IFNB1
MAP2K6 -> MAPK14/102438914 [P38] (phosphorylation)
MAPK14/102438914 [P38] -> FOS group (FOS, FOSL1, FOSL2, FOSB, JUN, JUND, JUNB) (phosphorylation)
FOS group => NFATC1; IFNB1; CTSK; ACP5; CALCR; ITGB3
MAP2K7 -> MAPK9/MAPK8/MAPK10 (phosphorylation)
MAPK9/MAPK8/MAPK10 -> FOS group (phosphorylation)
the complex of 102417174 [LILR] group (102417174 [LILR], 102417484 [LILR], 102417570 [LILR], 102417890 [LILR], 102418638 [LILR], 102418838 [LILR], 102419469 [LILR], 102419580 [LILR], 102419801 [LILR], 102421255 [LILR], 102436028 [LILR], 102436955 [LILR], 102437567 [LILR], 102438489 [LILR], 102438792 [LILR], 102440354 [LILR], 102440810 [LILR], 102441151 [LILR], 102442211 [LILR], 102442528 [LILR], 102442641 [LILR], 102442760 [LILR], 102442840 [LILR], 102442869 [LILR], 102442951 [LILR], 102443166 [LILR], 102443279 [AKT], 106694413 [LILR], 106694852 [LILR], 106695123 [LILR], 106695382 [LILR], 111823007 [LILR], 111823988 [LILR], 111823989 [LILR], 111823991 [LILR], 111824060 [LILR], 111824061 [LILR], 111824062 [LILR], 111824063 [LILR], 111824267 [LILR], 111824268 [LILR], 111824690 [LILR]) + 102424941 [FCGR1A]/102425292 [FCGR2A]/102420500 [FCGR3] --- SYK
SYK -> BLNK/LCP2 (phosphorylation)
the complex of TREM2 group (TREM2, SIRPA, 102432210 [SIRPA_B1_G], 102435827 [SIRPA_B1_G], 111822992 [SIRPA_B1_G], 111826193 [SIRPA_B1_G]) + TYROBP --- SYK
Hydrogen peroxide -> MAPK14/102438914 [P38]; MAPK9/MAPK8/MAPK10 (indirect effect)
PPP3CC group (PPP3CC, PPP3CA, PPP3CB, PPP3R1, PPP3R2) -> NFATC1 (dephosphorylation)
NFATC1 => CTSK; ACP5; CALCR; ITGB3
IFNB1 -> IFNAR1/IFNAR2
IFNAR1/IFNAR2 --- JAK1/TYK2
JAK1/TYK2 -> STAT1/STAT2 (phosphorylation)
STAT1/STAT2 --- IRF9
IRF9 -| FOS (indirect effect)
SOCS1/SOCS3 --- JAK1/TYK2
CAMK4 -> CREB1 (phosphorylation)
CREB1 => CTSK; ACP5; CALCR; ITGB3; FOS
PPARG => FOS

Genes:
102417174: leukocyte immunoglobulin-like receptor subfamily A member 6 [K06512]
IFNB1 (102417209): interferon beta [K05415]
IKBKB (102417312): inhibitor of nuclear factor kappa-B kinase subunit beta isoform X4 [K07209; EC 2.7.11.10]
SQSTM1 (102417337): sequestosome-1 isoform X1 [K14381]
JUNB (102417355): transcription factor jun-B [K09028]
MAP2K1 (102417411): dual specificity mitogen-activated protein kinase kinase 1 isoform X2 [K04368; EC 2.7.12.2]
FHL2 (102417432): four and a half LIM domains protein 2 [K14380]
FOS (102417433): proto-oncogene c-Fos [K04379]
102417484: leukocyte immunoglobulin-like receptor subfamily A member 6 isoform X1 [K06512]
102417570: LOW QUALITY PROTEIN: leukocyte immunoglobulin-like receptor subfamily A member 5 [K06512]
MAPK1 (102417755): mitogen-activated protein kinase 1 [K04371; EC 2.7.11.24]
TYROBP (102417853): TYRO protein tyrosine kinase-binding protein isoform X1 [K07992]
102417890: leukocyte immunoglobulin-like receptor subfamily A member 6 [K06512]
MAPK9 (102418507): mitogen-activated protein kinase 9 isoform X1 [K04440; EC 2.7.11.24]
102418638: leukocyte immunoglobulin-like receptor subfamily A member 6 isoform X2 [K06512]
102418838: leukocyte immunoglobulin-like receptor subfamily A member 6 [K06512]
102419324: LOW QUALITY PROTEIN: phosphatidylinositol 3-kinase regulatory subunit beta-like [K02649]
TEC (102419342): tyrosine-protein kinase Tec isoform X1 [K07364; EC 2.7.10.2]
IFNAR2 (102419381): LOW QUALITY PROTEIN: interferon alpha/beta receptor 2 [K05131]
102419469: leukocyte immunoglobulin-like receptor subfamily B member 4 [K06512]
RELB (102419474): transcription factor RelB [K09253]
102419580: leukocyte immunoglobulin-like receptor subfamily A member 5 isoform X3 [K06512]
TNFRSF1A (102419664): tumor necrosis factor receptor superfamily member 1A [K03158]
102419801: leukocyte immunoglobulin-like receptor subfamily A member 6 [K06512]
PLCG2 (102420000): 1-phosphatidylinositol 4,5-bisphosphate phosphodiesterase gamma-2 isoform X2 [K05859; EC 3.1.4.11]
102420500: low affinity immunoglobulin gamma Fc region receptor III-B-like [K06463]
GRB2 (102421027): growth factor receptor-bound protein 2 isoform X1 [K04364]
PPP3CC (102421207): serine/threonine-protein phosphatase 2B catalytic subunit gamma isoform isoform X1 [K04348; EC 3.1.3.16]
102421255: leukocyte immunoglobulin-like receptor subfamily A member 6 [K06512]
ITGB3 (102421777): integrin beta-3 [K06493]
MAPK3 (102422236): mitogen-activated protein kinase 3 [K04371; EC 2.7.11.24]
NFKBIA (102422347): NF-kappa-B inhibitor alpha [K04734]
JUND (102422410): LOW QUALITY PROTEIN: transcription factor jun-D [K04449]
BTK (102422436): tyrosine-protein kinase BTK [K07370; EC 2.7.10.2]
IFNGR2 (102422535): interferon gamma receptor 2 [K05133]
PIK3CD (102422649): LOW QUALITY PROTEIN: phosphatidylinositol 4,5-bisphosphate 3-kinase catalytic subunit delta isoform [K00922; EC 2.7.1.153]
ITPR2 (102422734): inositol 1,4,5-trisphosphate receptor type 2 isoform X1 [K04959]
FYN (102422740): tyrosine-protein kinase Fyn isoform X2 [K05703; EC 2.7.10.2]
NCF1 (102422967): neutrophil cytosol factor 1 [K08011]
FOSL2 (102423015): fos-related antigen 2 [K09030]
RELA (102424236): transcription factor p65 [K04735]
STAT1 (102424662): signal transducer and activator of transcription 1-alpha/beta isoform X1 [K11220]
SOCS3 (102424919): suppressor of cytokine signaling 3 [K04696]
102424941: high affinity immunoglobulin gamma Fc receptor I-like [K06498]
102425292: low affinity immunoglobulin gamma Fc region receptor III-like isoform X2 [K06472]
CHUK (102425603): inhibitor of nuclear factor kappa-B kinase subunit alpha isoform X1 [K04467; EC 2.7.11.10]
NOX1 (102425721): NADPH oxidase 1 [K08008]
IRF9 (102425810): interferon regulatory factor 9 [K04693]
PIK3R3 (102426106): phosphatidylinositol 3-kinase regulatory subunit gamma [K02649]
MAP2K6 (102426303): dual specificity mitogen-activated protein kinase kinase 6 isoform X2 [K04433; EC 2.7.12.2]
NFKB2 (102426307): nuclear factor NF-kappa-B p100 subunit [K04469]
102426831: cytochrome b-245 light chain isoform X1 [K08009]
IL1A (102426867): interleukin-1 alpha [K04383]
TNFSF11 (102427077): tumor necrosis factor ligand superfamily member 11 [K05473]
IL1B (102427189): interleukin-1 beta [K04519]
IFNAR1 (102427197): interferon alpha/beta receptor 1 isoform X1 [K05130]
TAB1 (102427825): TGF-beta-activated kinase 1 and MAP3K7-binding protein 1 [K04403]
PIK3R1 (102427890): phosphatidylinositol 3-kinase regulatory subunit alpha isoform X2 [K02649]
MITF (102428391): microphthalmia-associated transcription factor isoform X2 [K09455]
FOSB (102428458): protein fosB [K09029]
NFATC1 (102428507): nuclear factor of activated T-cells, cytoplasmic 1 [K04446]
CREB1 (102428529): cyclic AMP-responsive element-binding protein 1 isoform X1 [K05870]
PPP3R1 (102428803): calcineurin subunit B type 1 [K06268]
LCK (102428805): tyrosine-protein kinase Lck isoform X1 [K05856; EC 2.7.10.2]
SYK (102428843): tyrosine-protein kinase SYK isoform X2 [K05855; EC 2.7.10.2]
CSF1 (102429105): macrophage colony-stimulating factor 1 [K05453]
PIK3R2 (102429230): phosphatidylinositol 3-kinase regulatory subunit beta [K02649]
MAP3K7 (102429407): mitogen-activated protein kinase kinase kinase 7 isoform X1 [K04427; EC 2.7.11.25]
MAP2K7 (102429748): dual specificity mitogen-activated protein kinase kinase 7 isoform X1 [K04431; EC 2.7.12.2]
PPP3R2 (102430192): calcineurin subunit B type 2 [K06268]
FOSL1 (102430462): fos-related antigen 1 isoform X1 [K04502]
MAPK8 (102430582): mitogen-activated protein kinase 8 isoform X1 [K04440; EC 2.7.11.24]
STAT2 (102430852): signal transducer and activator of transcription 2 isoform X1 [K11221]
ATP2A1 (102431228): sarcoplasmic/endoplasmic reticulum calcium ATPase 1 isoform X1 [K05853; EC 7.2.2.10]
TGFB2 (102431488): transforming growth factor beta-2 isoform X1 [K13376]
CALCR (102431742): calcitonin receptor [K04576]
SIRPA (102431888): tyrosine-protein phosphatase non-receptor type substrate 1 isoform X2 [K06551]
102432210: signal-regulatory protein beta-1 [K06551]
MAP3K14 (102432497): mitogen-activated protein kinase kinase kinase 14 [K04466; EC 2.7.11.25]
TGFBR1 (102433176): TGF-beta receptor type-1 [K04674; EC 2.7.11.30]
CAMK4 (102433506): calcium/calmodulin-dependent protein kinase type IV [K05869; EC 2.7.11.17]
PIK3CA (102433534): phosphatidylinositol 4,5-bisphosphate 3-kinase catalytic subunit alpha isoform isoform X1 [K00922; EC 2.7.1.153]
GAB2 (102433673): LOW QUALITY PROTEIN: GRB2-associated-binding protein 2 [K08091]
TYK2 (102433832): non-receptor tyrosine-protein kinase TYK2 isoform X1 [K11219; EC 2.7.10.2]
TGFBR2 (102434274): TGF-beta receptor type-2 [K04388; EC 2.7.11.30]
PPP3CA (102434410): serine/threonine-protein phosphatase 2B catalytic subunit alpha isoform isoform X1 [K04348; EC 3.1.3.16]
ATP2A2 (102434429): sarcoplasmic/endoplasmic reticulum calcium ATPase 2 isoform X1 [K05853; EC 7.2.2.10]
TGFB1 (102435068): transforming growth factor beta-1 [K13375]
RAC1 (102435667): ras-related C3 botulinum toxin substrate 1 isoform X1 [K04392]
NFKB1 (102435748): nuclear factor NF-kappa-B p105 subunit isoform X1 [K02580]
PPARG (102435787): peroxisome proliferator-activated receptor gamma isoform X1 [K08530]
102435827: signal-regulatory protein beta-1-like [K06551]
BLNK (102435832): B-cell linker protein isoform X1 [K07371]
TMEM64 (102435895): transmembrane protein 64 [K26770]
102436028: leukocyte immunoglobulin-like receptor subfamily A member 6 [K06512]
IKBKG (102436137): NF-kappa-B essential modulator isoform X3 [K07210]
TRAF6 (102436804): TNF receptor-associated factor 6 [K03175; EC 2.3.2.27]
102436955: leukocyte immunoglobulin-like receptor subfamily A member 6 [K06512]
102437031: interleukin-1 receptor type 1 isoform X1 [K04386]
JUN (102437415): LOW QUALITY PROTEIN: transcription factor AP-1 [K04448]
MAPK10 (102437455): mitogen-activated protein kinase 10 isoform X1 [K04440; EC 2.7.11.24]
TNF (102437558): tumor necrosis factor isoform X1 [K03156]
TREM2 (102437564): triggering receptor expressed on myeloid cells 2 isoform X1 [K14378]
102437567: leukocyte immunoglobulin-like receptor subfamily A member 6 [K06512]
MAPK14 (102437934): mitogen-activated protein kinase 14 isoform X1 [K04441; EC 2.7.11.24]
CYLD (102438079): ubiquitin carboxyl-terminal hydrolase CYLD isoform X3 [K08601; EC 3.4.19.12]
102438489: leukocyte immunoglobulin-like receptor subfamily A member 6 [K06512]
ACP5 (102438684): tartrate-resistant acid phosphatase type 5 [K14379; EC 3.1.3.2]
102438792: leukocyte immunoglobulin-like receptor subfamily A member 5 [K06512]
ATP2A3 (102438797): LOW QUALITY PROTEIN: sarcoplasmic/endoplasmic reticulum calcium ATPase 3 [K05853; EC 7.2.2.10]
102438914: mitogen-activated protein kinase 12 [K04441; EC 2.7.11.24]
IFNG (102438946): interferon gamma [K04687]
TAB2 (102439412): TGF-beta-activated kinase 1 and MAP3K7-binding protein 2 isoform X1 [K04404]
LCP2 (102439580): lymphocyte cytosolic protein 2 isoform X1 [K07361]
AKT3 (102439923): RAC-gamma serine/threonine-protein kinase isoform X1 [K04456; EC 2.7.11.1]
IFNGR1 (102440031): interferon gamma receptor 1 isoform X1 [K05132]
102440354: leukocyte immunoglobulin-like receptor subfamily A member 6 [K06512]
CTSK (102440408): cathepsin K [K01371; EC 3.4.22.38]
102440810: LOW QUALITY PROTEIN: leukocyte immunoglobulin-like receptor subfamily A member 5 [K06512]
PPP3CB (102441003): serine/threonine-protein phosphatase 2B catalytic subunit beta isoform isoform X1 [K04348; EC 3.1.3.16]
PIK3CB (102441064): phosphatidylinositol 4,5-bisphosphate 3-kinase catalytic subunit beta isoform isoform X1 [K00922; EC 2.7.1.153]
102441151: leukocyte immunoglobulin-like receptor subfamily A member 3 isoform X1 [K06512]
NCF2 (102441209): neutrophil cytosol factor 2 isoform X2 [K08010]
102441522: LOW QUALITY PROTEIN: phosphatidylinositol 3-kinase regulatory subunit beta-like [K02649]
SOCS1 (102441637): suppressor of cytokine signaling 1 [K04694]
NFATC2 (102441857): LOW QUALITY PROTEIN: nuclear factor of activated T-cells, cytoplasmic 2 [K17332]
102442211: leukocyte immunoglobulin-like receptor subfamily A member 6 [K06512]
TNFRSF11B (102442319): tumor necrosis factor receptor superfamily member 11B [K05148]
JAK1 (102442353): tyrosine-protein kinase JAK1 isoform X1 [K11217; EC 2.7.10.2]
TNFRSF11A (102442443): tumor necrosis factor receptor superfamily member 11A [K05147]
102442528: leukocyte immunoglobulin-like receptor subfamily A member 6 [K06512]
CSF1R (102442629): macrophage colony-stimulating factor 1 receptor isoform X1 [K05090; EC 2.7.10.1]
102442641: leukocyte immunoglobulin-like receptor subfamily A member 6 [K06512]
102442760: leukocyte immunoglobulin-like receptor subfamily A member 6 [K06512]
102442840: leukocyte immunoglobulin-like receptor subfamily A member 6 [K06512]
ITPR3 (102442861): LOW QUALITY PROTEIN: inositol 1,4,5-trisphosphate receptor type 3 [K04960]
102442869: leukocyte immunoglobulin-like receptor subfamily A member 6 [K06512]
102442951: leukocyte immunoglobulin-like receptor subfamily A member 6 [K06512]
102443166: leukocyte immunoglobulin-like receptor subfamily A member 6 [K06512]
AKT2 (102443221): RAC-beta serine/threonine-protein kinase [K04456; EC 2.7.11.1]
102443279: leukocyte immunoglobulin-like receptor subfamily A member 6 [K04456, K06512; EC 2.7.11.1]
106694413: leukocyte immunoglobulin-like receptor subfamily A member 5 [K06512]
106694852: leukocyte immunoglobulin-like receptor subfamily A member 5 [K06512]
106695123: leukocyte immunoglobulin-like receptor subfamily A member 6 [K06512]
106695382: leukocyte immunoglobulin-like receptor subfamily A member 6 [K06512]
111822992: signal-regulatory protein beta-1-like [K06551]
111823007: leukocyte immunoglobulin-like receptor subfamily A member 6 [K06512]
111823988: leukocyte immunoglobulin-like receptor subfamily A member 6 [K06512]
111823989: leukocyte immunoglobulin-like receptor subfamily B member 3 [K06512]
111823991: leukocyte immunoglobulin-like receptor subfamily A member 3 [K06512]
111824060: leukocyte immunoglobulin-like receptor subfamily A member 5 [K06512]
111824061: leukocyte immunoglobulin-like receptor subfamily A member 6 [K06512]
111824062: leukocyte immunoglobulin-like receptor subfamily A member 6 [K06512]
111824063: leukocyte immunoglobulin-like receptor subfamily A member 6 [K06512]
111824267: leukocyte immunoglobulin-like receptor subfamily A member 2 [K06512]
111824268: leukocyte immunoglobulin-like receptor subfamily B member 3 [K06512]
111824690: leukocyte immunoglobulin-like receptor subfamily A member 6 [K06512]
111826193: signal-regulatory protein beta-1-like [K06551]

Compounds on the reference map, across all species:
Hydrogen peroxide; Calcium cation; D-myo-Inositol 1,4,5-trisphosphate

Related pathways:
MAPK signaling pathway; Calcium signaling pathway; NF-kappa B signaling pathway; PI3K-Akt signaling pathway; JAK-STAT signaling pathway
